Bacterial chemotaxis - Citrobacter amalonaticus Y19
KEGG pathway cama02030
Organism: Citrobacter amalonaticus Y19 (Prokaryotes > Bacteria > Enterobacteria > Citrobacter)
Projected from a reference pathway through KEGG orthologs, so not all of it need apply to this organism.
Class: Cellular Processes > Cell motility

Chemotaxis is the process by which cells sense chemical gradients in their environment and then move towards more favorable conditions. In chemotaxis, events at the receptors control autophosphorylation of the CheA histidine kinase, and the phosphohistidine is the substrate for the response regulator CheY, which catalyzes the transfer of the phosphoryl group to a conserved aspartate. The resulting CheY-P can interact with the switch mechanism in the motor. This interaction causes a change in behavior, such as in direction or speed of rotation of flagella.

Interactions and regulation (reference wiring, genes placed by orthology):
- F384_09190 [cheA] activates F384_09130 [cheY], F384_09135 [cheB] and F384_12150 [cheV] by phosphorylation.
- F384_09135 [cheB] activates and inhibits F384_07105 [mcp] group (F384_07105 [mcp], F384_08440 [mcp], F384_25225 [mcp], F384_06960 [tsr], F384_16270 [tsr], F384_24645 [tar], F384_09150 [tar], F384_07550 [trg], F384_09145 [tap]) and F384_07305 [aer]/F384_24640 [aer] by demethylation.
- F384_07305 [aer]/F384_24640 [aer] activates the complex of F384_09185 [cheW] + F384_09190 [cheA].
- F384_07105 [mcp] group activates the complex of F384_09185 [cheW] + F384_09190 [cheA].
- F384_09130 [cheY] acts indirectly on the complex of fliN + fliM + fliG.
- The complex of fliN + fliM + fliG acts indirectly on the complex of F384_09200 [motA] + motB.
- F384_09140 [cheR] activates and inhibits F384_07105 [mcp] group and F384_07305 [aer]/F384_24640 [aer] by methylation.
- F384_09125 [cheZ] inhibits F384_09130 [cheY] by dephosphorylation.
- fliN inhibits F384_09130 [cheY] by dephosphorylation.
- Maltose activates malE.
- malE activates F384_24645 [tar]/F384_09150 [tar].
- F384_24645 [tar]/F384_09150 [tar] activates the complex of F384_09185 [cheW] + F384_09190 [cheA].
- D-Ribose activates F384_20410 [rbsB]/F384_15175 [rbsB].
- F384_20410 [rbsB]/F384_15175 [rbsB] activates F384_07550 [trg].
- F384_07550 [trg] activates the complex of F384_09185 [cheW] + F384_09190 [cheA].
- D-Galactose activates F384_11485 [mglB].
- F384_11485 [mglB] activates F384_07550 [trg].
- Dipeptide activates F384_19205 [dppA]/F384_07350 [dppA].
- F384_19205 [dppA]/F384_07350 [dppA] activates F384_09145 [tap].
- F384_09145 [tap] activates the complex of F384_09185 [cheW] + F384_09190 [cheA].
- Serine activates F384_06960 [tsr]/F384_16270 [tsr].
- F384_06960 [tsr]/F384_16270 [tsr] activates the complex of F384_09185 [cheW] + F384_09190 [cheA].
- L-Aspartate activates F384_24645 [tar]/F384_09150 [tar].

Genes:
- F384_07105: chemotaxis protein [K03406]
- F384_08440: hypothetical protein [K03406]
- F384_25225: chemotaxis protein [K03406]
- F384_06960: chemotaxis protein [K05874]
- F384_16270: chemotaxis protein [K05874]
- F384_24645: chemotaxis protein [K05875]
- F384_09150: chemotaxis protein [K05875]
- F384_07550: chemotaxis protein [K05876]
- F384_09145: methyl-accepting protein IV [K05877]
- F384_07305: chemotaxis protein [K03776]
- F384_24640: aerotaxis receptor Aer [K03776]
- malE (F384_22260): sugar ABC transporter substrate-binding protein [K10108]
- F384_20410: D-ribose transporter subunit RbsB [K10439]
- F384_15175: LacI family transcriptional regulator [K10439]
- F384_11485: sugar ABC transporter substrate-binding protein [K10540]
- F384_19205: peptide ABC transporter substrate-binding protein [K12368]
- F384_07350: peptide ABC transporter substrate-binding protein [K12368]
- F384_09190: chemotaxis protein CheA [K03407; EC 2.7.13.3]
- F384_09185: chemotaxis protein CheW [K03408]
- F384_09130: chemotaxis protein CheY [K03413]
- F384_09125: chemotaxis protein CheZ [K03414]
- F384_09135: chemotaxis protein [K03412; EC 3.1.1.61, 3.5.1.44]
- F384_12150: chemotaxis protein CheV [K03415]
- F384_09140: chemotaxis protein CheR [K00575; EC 2.1.1.80]
- fliG (F384_09460): flagellar motor switch protein G [K02410]
- fliM (F384_09490): flagellar motor switch protein FliM [K02416]
- fliN (F384_09495): flagellar motor switch protein FliN [K02417]
- F384_09200: flagellar motor protein MotA [K02556]
- motB (F384_09195): flagellar motor protein MotB [K02557]
